Riboflavin biosynthesis in Herbidospora galbida

Class: Cofactor biosynthesis. Proteins placed by automatic annotation (unreviewed entries).

Sub-pathway: 2-hydroxy-3-oxobutyl phosphate from D-ribulose 5-phosphate
Step 1 of 1: 3,4-dihydroxy-2-butanone-4-phosphate synthase (EC 4.1.99.12); GTP cyclohydrolase II (EC 3.5.4.25). Genes: ribBA (FDA94_28075, A0A4U3M8C6)
  D-ribulose 5-phosphate = (2S)-2-hydroxy-3-oxobutyl phosphate + formate + H(+) [RHEA:18457]
  GTP + 4 H2O = 2,5-diamino-6-hydroxy-4-(5-phosphoribosylamino)-pyrimidine + formate + 2 phosphate + 3 H(+) [RHEA:23704]

Sub-pathway: 5-amino-6-(D-ribitylamino)uracil from GTP
Step 2 of 4: diaminohydroxyphosphoribosylaminopyrimidine deaminase (EC 3.5.4.26); 5-amino-6-(5-phosphoribosylamino)uracil reductase (EC 1.1.1.193). Genes: ribD (FDA94_28090, A0A4U3M9E3)
  2,5-diamino-6-hydroxy-4-(5-phosphoribosylamino)-pyrimidine + H2O + H(+) = 5-amino-6-(5-phospho-D-ribosylamino)uracil + NH4(+) [RHEA:21868]
  5-amino-6-(5-phospho-D-ribitylamino)uracil + NADP(+) = 5-amino-6-(5-phospho-D-ribosylamino)uracil + NADPH + H(+) [RHEA:17845]

Sub-pathway: riboflavin from 2-hydroxy-3-oxobutyl phosphate and 5-amino-6-(D-ribitylamino)uracil
Step 1 of 2: 6,7-dimethyl-8-ribityllumazine synthase (EC 2.5.1.78). Genes: ribH (FDA94_28070, A0A4U3M968)
  (2S)-2-hydroxy-3-oxobutyl phosphate + 5-amino-6-(D-ribitylamino)uracil = 6,7-dimethyl-8-(1-D-ribityl)lumazine + phosphate + 2 H2O + H(+) [RHEA:26152]

Not placed at a step:
Other members. Genes: FDA94_01325 (A0A4U3MRK5)
